PLA2G5: predicted functional interactions
Reactome functional interaction network. Organism: Homo sapiens.

- PLA2G5 has a predicted functional interaction (classifier score) with PLA2G4A (0.89).